Clusters of the STRING functional association network
Organism: Monodelphis domestica

tRNA aminoacylation, and Oleamide hydrolase activity: DARS1, F6RIB0_MONDO, SARS1, LOC100029118, LOC100029003, GATC, DARS2, IARS2, LRRC47, EARS2, CARS1, LOC100030898, LOC100026083, AIMP2, PIGL, HARS2, LARS2, HARS1, TARS3, YARS2, WARS1, QARS1, VARS2, QRSL1, RARS2, LGSN, TARS2, TMEM109, TARS1, AIMP1, IARS1, GARS, IAH1, YARS1, LARS1, MARS2, CARS2, K7E4G9_MONDO, FARSB, WARS2, FARSA, EPRS1, NARS1, YARS2-2, NARS2, EEF1E1, GATB, SARS2, FAAH2, SMIM36, FARS2, ENSMODP00000055834, FDXACB1
tRNA Aminoacylation: DARS1, SARS1, LOC100029118, LOC100029003, IARS2, LRRC47, EARS2, LOC100030898, LOC100026083, AIMP2, HARS2, LARS2, HARS1, TARS3, YARS2, WARS1, QARS1, VARS2, RARS2, TARS2, TARS1, AIMP1, IARS1, GARS, YARS1, LARS1, MARS2, FARSB, WARS2, FARSA, EPRS1, YARS2-2, EEF1E1, SARS2, SMIM36, FARS2, FDXACB1
tRNA Aminoacylation: DARS1, SARS1, LOC100029118, LOC100029003, IARS2, LRRC47, EARS2, LOC100030898, LOC100026083, AIMP2, LARS2, YARS2, WARS1, QARS1, VARS2, RARS2, AIMP1, IARS1, GARS, YARS1, LARS1, MARS2, FARSB, WARS2, FARSA, EPRS1, YARS2-2, EEF1E1, SARS2, FARS2, FDXACB1
tRNA Aminoacylation: DARS1, SARS1, LOC100029118, LOC100029003, IARS2, EARS2, LOC100030898, LOC100026083, AIMP2, LARS2, WARS1, QARS1, VARS2, RARS2, AIMP1, IARS1, GARS, YARS1, LARS1, MARS2, WARS2, EPRS1, EEF1E1, SARS2
aminoacyl-tRNA synthetase multienzyme complex, and Aminoacyl-tRNA synthetase: DARS1, LOC100029118, LOC100029003, IARS2, EARS2, LOC100030898, LOC100026083, AIMP2, LARS2, QARS1, RARS2, AIMP1, IARS1, YARS1, LARS1, MARS2, EPRS1, EEF1E1
aminoacyl-tRNA synthetase multienzyme complex: DARS1, LOC100029118, LOC100029003, LOC100030898, LOC100026083, AIMP2, QARS1, AIMP1, IARS1, LARS1, EEF1E1
aminoacyl-tRNA synthetase multienzyme complex: LOC100026083, QARS1, AIMP1, IARS1, LARS1
Aminoacyl-tRNA synthetase, class I, conserved site, and tRNA-binding domain: IARS2, LARS2, RARS2, YARS1, EPRS1
Tryptophan-tRNA ligase, and Serine-tRNA ligase, type1: SARS1, WARS1, GARS, WARS2, SARS2
threonyl-tRNA aminoacylation, and Histidine-tRNA ligase: HARS2, HARS1, TARS3, TARS2, TARS1
Mixed, incl. Amidase, and asparaginyl-tRNA aminoacylation: F6RIB0_MONDO, GATC, DARS2, QRSL1, LGSN, TMEM109, IAH1, K7E4G9_MONDO, NARS1, NARS2, GATB, FAAH2
glutamyl-tRNA(Gln) amidotransferase complex, and asparagine-tRNA ligase activity: GATC, QRSL1, NARS1, NARS2, GATB
Oleamide hydrolase activity, and GDSL-like Lipase/Acylhydrolase family: F6RIB0_MONDO, LGSN, TMEM109, IAH1, K7E4G9_MONDO
Small-subunit processome, and Positive regulation of rRNA processing: BMS1, UTP15, DDX52, UTP25, UTP20, UTP4, AATF, RTCA, NOP14, DDX49, NOL11, DNTTIP2, ESF1, NOM1, NOP56, WDR3, DCAF13, RRP7A, MIS18BP1, HEATR1, NAT10, ABT1, WDR75, MPHOSPH10, GLMN, UTP18, UTP14A, FBL, WDR46, DDX10, GCC1, NOC4L, WDR43, MCC, NOP58, SNU13, UTP11, UTP3, UTP6, KRR1, LOC100027300, TBL3, IMP3, DIMT1, K7E619_MONDO, WDR36, DDX47, RCL1, EMG1, NOL10, IMP4, FCF1, ENSMODP00000051883, RRP9, NOL6, DHX37, PDCD11, NGDN
Small-subunit processome, and Positive regulation of rRNA processing: BMS1, UTP15, UTP20, UTP4, AATF, RTCA, NOP14, NOL11, DNTTIP2, NOP56, WDR3, DCAF13, RRP7A, MIS18BP1, HEATR1, NAT10, WDR75, MPHOSPH10, GLMN, UTP18, UTP14A, FBL, WDR46, GCC1, NOC4L, WDR43, MCC, NOP58, SNU13, UTP11, UTP3, UTP6, KRR1, LOC100027300, TBL3, IMP3, DIMT1, WDR36, RCL1, EMG1, NOL10, IMP4, FCF1, ENSMODP00000051883, RRP9, NOL6, DHX37, PDCD11, NGDN
Small-subunit processome, and RNA 3-terminal phosphate cyclase: BMS1, UTP15, UTP20, UTP4, AATF, RTCA, NOP14, DNTTIP2, NOP56, WDR3, DCAF13, RRP7A, MIS18BP1, HEATR1, NAT10, WDR75, MPHOSPH10, GLMN, UTP18, UTP14A, FBL, WDR46, GCC1, NOC4L, WDR43, NOP58, SNU13, UTP11, UTP3, UTP6, KRR1, LOC100027300, TBL3, IMP3, WDR36, RCL1, EMG1, NOL10, IMP4, FCF1, RRP9, NOL6, PDCD11, NGDN
Small-subunit processome, and Positive regulation of rRNA processing: BMS1, UTP15, UTP20, UTP4, AATF, NOP14, NOP56, WDR3, DCAF13, RRP7A, HEATR1, NAT10, WDR75, MPHOSPH10, UTP18, UTP14A, FBL, WDR46, NOC4L, WDR43, NOP58, SNU13, UTP11, UTP3, UTP6, KRR1, LOC100027300, TBL3, IMP3, WDR36, RCL1, EMG1, NOL10, IMP4, FCF1, RRP9, NOL6, PDCD11, NGDN
Small-subunit processome: BMS1, UTP15, UTP20, UTP4, NOP14, NOP56, WDR3, DCAF13, RRP7A, HEATR1, WDR75, MPHOSPH10, UTP18, UTP14A, FBL, WDR46, NOC4L, WDR43, NOP58, SNU13, UTP11, UTP3, UTP6, KRR1, LOC100027300, TBL3, IMP3, WDR36, EMG1, IMP4, FCF1, RRP9, NOL6, PDCD11
Small-subunit processome: BMS1, UTP15, UTP20, UTP4, NOP14, WDR3, DCAF13, RRP7A, HEATR1, WDR75, MPHOSPH10, UTP18, UTP14A, WDR46, NOC4L, WDR43, UTP11, UTP3, UTP6, KRR1, LOC100027300, TBL3, IMP3, WDR36, EMG1, IMP4, FCF1, NOL6, PDCD11
90S preribosome: UTP15, UTP4, WDR3, RRP7A, HEATR1, WDR75, MPHOSPH10, UTP18, WDR43, UTP6, LOC100027300, TBL3, IMP3, WDR36, IMP4, NOL6
Pwp2p-containing subcomplex of 90S preribosome, and Positive regulation of rRNA processing: UTP15, UTP4, WDR3, HEATR1, WDR75, UTP18, WDR43, UTP6, LOC100027300, TBL3, WDR36
t-UTP complex, and Dip2/Utp12 Family: UTP4, HEATR1, UTP18, WDR43, LOC100027300
Small-subunit processome: BMS1, UTP20, NOP14, DCAF13, UTP14A, WDR46, NOC4L, UTP11, UTP3, KRR1, EMG1, FCF1, PDCD11
Small-subunit processome: DCAF13, UTP14A, WDR46, NOC4L, UTP11, UTP3, KRR1, FCF1
Box C/D RNP complex: NOP56, FBL, NOP58, SNU13, RRP9
Mixed, incl. NUC153 domain, and RNA 3-terminal phosphate cyclase: AATF, NAT10, RCL1, NOL10, NGDN
Mixed, incl. rRNA 5-end processing, and Protein localization to nucleolus: DDX52, UTP25, DDX49, ABT1, K7E619_MONDO, DDX47
Mixed, incl. Preribosome, large subunit precursor, and Ribosomal large subunit biogenesis: NIFK, NOL12, RPF1, PWP1, NIP7, NOP9, DDX54, RRP15, PPAN, NOC3L, WDR74, CEBPZ, RBM34, F7GF12_MONDO, FTSJ3, PAK1IP1, BOP1, MAK16, GNL3, SURF6, RBM28, PUM3, MRTO4, GNL3L, DDX56, WDR12, RPF2, EIF6, BRIX1, RRP1B, KCTD19, DDX27, PES1, DDX24, GTPBP4, P2RY11, F7EVA4_MONDO, RRS1, K7E2R5_MONDO, EBNA1BP2, NOC2L, LOC100023703, DDX55, NSA2, DDX18, RBM19, DDX31, ENSMODP00000052484, NLE1, CEP152, RSL24D1, GNL2, RRP1, NSUN6, SDAD1, NOP53
Preribosome, large subunit precursor, and Ribosomal large subunit biogenesis: NIFK, RPF1, NIP7, DDX54, RRP15, PPAN, NOC3L, WDR74, CEBPZ, RBM34, F7GF12_MONDO, FTSJ3, BOP1, MAK16, GNL3, SURF6, RBM28, PUM3, MRTO4, GNL3L, DDX56, WDR12, RPF2, EIF6, BRIX1, RRP1B, KCTD19, DDX27, PES1, DDX24, GTPBP4, P2RY11, F7EVA4_MONDO, RRS1, K7E2R5_MONDO, EBNA1BP2, NOC2L, LOC100023703, DDX55, NSA2, DDX18, ENSMODP00000052484, NLE1, CEP152, RSL24D1, GNL2, RRP1, NSUN6, SDAD1, NOP53
Mismatched DNA binding, and Nucleotide-excision repair, DNA incision: MSH2, MSH6, ERCC6, XPA, ERCC4, MLH3, PMS2, PMS1, PCNA, MLH1, MSH5, ERCC8, MSH3, DDB1, F6YW13_MONDO, BIVM, ERCC5, ENSMODP00000047302, ENSMODP00000047607, MSH4, ERCC1
Mixed, incl. Preribosome, large subunit precursor, and Maturation of LSU-rRNA: NIFK, RPF1, NIP7, DDX54, RRP15, PPAN, NOC3L, WDR74, CEBPZ, F7GF12_MONDO, FTSJ3, BOP1, MAK16, GNL3, SURF6, MRTO4, GNL3L, WDR12, RPF2, EIF6, BRIX1, RRP1B, KCTD19, PES1, GTPBP4, F7EVA4_MONDO, RRS1, K7E2R5_MONDO, EBNA1BP2, NOC2L, LOC100023703, DDX55, NSA2, DDX18, ENSMODP00000052484, NLE1, CEP152, RSL24D1, GNL2, RRP1, NSUN6, SDAD1, NOP53
Preribosome, large subunit precursor, and Maturation of LSU-rRNA: NIFK, RPF1, NIP7, DDX54, NOC3L, WDR74, CEBPZ, F7GF12_MONDO, FTSJ3, BOP1, MAK16, GNL3, MRTO4, GNL3L, WDR12, RPF2, EIF6, BRIX1, PES1, GTPBP4, F7EVA4_MONDO, RRS1, K7E2R5_MONDO, EBNA1BP2, NOC2L, LOC100023703, DDX55, NSA2, DDX18, ENSMODP00000052484, NLE1, CEP152, RSL24D1, GNL2, RRP1, NSUN6, SDAD1, NOP53
Preribosome, large subunit precursor, and Maturation of LSU-rRNA from tricistronic rRNA transcript (SSU-rRNA, 5.8S rRNA, LSU-rRNA): NIFK, RPF1, NIP7, NOC3L, WDR74, CEBPZ, F7GF12_MONDO, FTSJ3, BOP1, MAK16, GNL3, MRTO4, WDR12, RPF2, EIF6, BRIX1, PES1, GTPBP4, RRS1, K7E2R5_MONDO, EBNA1BP2, NOC2L, LOC100023703, NSA2, DDX18, ENSMODP00000052484, CEP152, RSL24D1, GNL2, NSUN6, NOP53
Preribosome, large subunit precursor, and Maturation of LSU-rRNA from tricistronic rRNA transcript (SSU-rRNA, 5.8S rRNA, LSU-rRNA): NIFK, RPF1, NIP7, NOC3L, WDR74, CEBPZ, BOP1, MAK16, GNL3, MRTO4, WDR12, RPF2, EIF6, BRIX1, PES1, GTPBP4, RRS1, K7E2R5_MONDO, EBNA1BP2, NOC2L, NSA2, DDX18, ENSMODP00000052484, CEP152, GNL2, NSUN6
Preribosome, large subunit precursor, and Brix domain: NIFK, RPF1, NIP7, WDR74, BOP1, MAK16, GNL3, MRTO4, WDR12, RPF2, EIF6, BRIX1, PES1, GTPBP4, RRS1, K7E2R5_MONDO, EBNA1BP2, NSA2, DDX18, GNL2
Preribosome, large subunit precursor, and Domain of unknown function DUF4217: RPF1, NIP7, WDR74, BOP1, MAK16, MRTO4, WDR12, EIF6, BRIX1, PES1, GTPBP4, EBNA1BP2, NSA2, DDX18, GNL2
Mixed, incl. PeBoW complex, and PUA domain superfamily: NIP7, BOP1, WDR12, BRIX1, PES1, EBNA1BP2, DDX18
Mismatch repair complex: MSH2, MSH6, PMS2, PMS1, PCNA, MLH1, MSH3, F6YW13_MONDO
Ribosome biogenesis, and Ribosomal protein S8e/ribosomal biogenesis NSA2: MRTO4, EIF6, GTPBP4, NSA2, GNL2
CBF/Mak21 family, and Bacterial Fmu (Sun)/eukaryotic nucleolar NOL1/Nop2p, conserved site: NOC3L, CEBPZ, NOC2L, CEP152, NSUN6
